D-ribose degradation in Weissella coleopterorum

Class: Carbohydrate metabolism. Proteins placed by automatic annotation (unreviewed entries).

Sub-pathway: D-ribose 5-phosphate from beta-D-ribopyranose
Step 1 of 2: D-ribose pyranase (EC 5.4.99.62). Genes: rbsD (G7084_01775, A0A6G8AYY0)
  beta-D-ribopyranose = beta-D-ribofuranose [RHEA:25432]
Step 2 of 2: ribokinase (EC 2.7.1.15). Genes: rbsK (G7084_01770, A0A6G8AYJ0)
  D-ribose + ATP = D-ribose 5-phosphate + ADP + H(+) [RHEA:13697]
